MapMan bin: Amino acid metabolism > biosynthesis > aspartate family > aspartate-derived amino acids > methionine > S-methylmethionine cycle
Species: Phyllostachys edulis
Database: MapMan bin assignment (PLAZA 5.0)
Identifier: 4.1.2.2.6.3
Parent bin: Amino acid metabolism > biosynthesis > aspartate family > aspartate-derived amino acids > methionine
Child terms with annotated genes: Amino acid metabolism > biosynthesis > aspartate family > aspartate-derived amino acids > methionine > S-methylmethionine cycle > homocysteine S-methyltransferase (8); Amino acid metabolism > biosynthesis > aspartate family > aspartate-derived amino acids > methionine > S-methylmethionine cycle > methionine S-methyltransferase (2)

Amino acid metabolism > biosynthesis > aspartate family > aspartate-derived amino acids > methionine > S-methylmethionine cycle > homocysteine S-methyltransferase (8):
- PH02Gene01123
- PH02Gene09222
- PH02Gene11750
- PH02Gene23020
- PH02Gene36501
- PH02Gene42555
- PH02Gene42561
- PH02Gene50911

Amino acid metabolism > biosynthesis > aspartate family > aspartate-derived amino acids > methionine > S-methylmethionine cycle > methionine S-methyltransferase (2):
PH02Gene07429, PH02Gene25745
